# Cell wall organisation > sporopollenin > biosynthesis > tetraketide alpha-pyrone reductase (TKPR)

Organism: Elaeis guineensis
Source: MapMan bin assignment (PLAZA 5.0)

Genes assigned to this bin (2):
- p5.00_sc00058_p0039
- p5.00_sc00001_p0736

Identifier: 21.8.1.6
Parent bin: Cell wall organisation > sporopollenin > biosynthesis
